Organism: Mus musculus (translated from human by orthology)
Evidence: text mining, prediction, high-throughput screens or automatic expansion of pathway diagrams; not curated as such by hand

Text-mined or predicted regulation:
1. Transcription factors without a cited paper, each regulates transcription of [this gene product]: Cebpa, E2f4, Ets1, Fos, Hnf4a, Stat1, Tfap2c [PAZAR, DoRothEA confidence D]; Ctcf [ARACNe-GTEx, PAZAR, DoRothEA confidence D]

Target: Sap30l
Identifier: Q5SQF8
Protein name: Histone deacetylase complex subunit SAP30L